One subsystem of Gut microbiome atlas model msp_0197, a genome-scale metabolic model of Megasphaera sp. BL7 & NM10 (metagenomic species pangenome msp_0197): 28 reactions.
The model file names no subsystems; reactions are grouped by the subsystem or pathway that their identifiers have in BiGG, VMH, KEGG or MetaCyc, so a group may be only a fragment of its pathway.

- L-Arginine + H+ → CO2 + Agmatine in the cytosol. L-Arginine carboxy-lyase (EC 4.1.1.19), no gene assigned.
- H2O + Agmatine → NH3 + N-Carbamoylputrescine in the cytosol. Agmatine iminohydrolase (EC 3.5.3.12), no gene assigned.
- H2O + 2 H+ + N-Carbamoylputrescine → CO2 + NH3 + Putrescine in the cytosol. N-Carbamoylputrescine amidohydrolase (EC 3.5.1.53), no gene assigned.
- 2-Oxoglutarate + Putrescine ⇌ L-Glutamate + 4-Aminobutanal in the cytosol. putrescine:2-oxoglutarate aminotransferase (EC 2.6.1.29, 2.6.1.82), no gene assigned.
- ATP + L-Glutamate + H+ ⇌ ADP + L-Glutamyl 5-phosphate in the cytosol. ATP:L-glutamate 5-phosphotransferase (EC 2.7.2.11), no gene assigned.
- NADP + Phosphate + L-Glutamate5-semialdehyde ⇌ NADPH + L-Glutamyl 5-phosphate in the cytosol. L-Glutamate-5-semialdehyde:NADP+ 5-oxidoreductase (phosphorylationg) (EC 1.2.1.41), no gene assigned.
- Acetyl-CoA + L-Glutamate → CoA + H+ + N-Acetyl-L-glutamate in the cytosol. Acetyl-CoA:L-glutamate N-acetyltransferase (EC 2.3.1.1), no gene assigned.
- L-Glutamate + N-Acetylornithine ⇌ Ornithine + N-Acetyl-L-glutamate in the cytosol. N2-Acetyl-L-ornithine:L-glutamate N-acetyltransferase (EC 2.3.1.35), no gene assigned.
- Ornithine + H+ → CO2 + Putrescine in the cytosol. L-Ornithine carboxy-lyase (EC 4.1.1.17), no gene assigned.
- Ornithine + Carbamoylphosphate → Phosphate + 2 H+ + Citrulline in the cytosol. Carbamoyl-phosphate:L-ornithine carbamoyltransferase (EC 2.1.3.3), no gene assigned.
- ATP + H+ + N-Acetyl-L-glutamate ⇌ ADP + n-acetylglutamyl-phosphate in the cytosol. ATP:N-acetyl-L-glutamate 5-phosphotransferase (EC 2.7.2.8), no gene assigned.
- NADP + Phosphate + 2-Acetamido-5-oxopentanoate ⇌ NADPH + n-acetylglutamyl-phosphate in the cytosol. N-Acetyl-L-glutamate-5-semialdehyde:NADP+ 5-oxidoreductase (EC 1.2.1.38), no gene assigned.
- 2-Oxoglutarate + N-Acetylornithine ⇌ L-Glutamate + 2-Acetamido-5-oxopentanoate in the cytosol. N2-Acetyl-L-ornithine:2-oxoglutarate aminotransferase (EC 2.6.1.11), no gene assigned.
- H2O + NADP + 4-Aminobutanal → NADPH + 2 H+ + GABA in the cytosol. 4-Aminobutyraldehyde:NAD+ oxidoreductase (EC 1.2.1.3), no gene assigned.
- H2O + NAD + 4-Aminobutanal → NADH + 2 H+ + GABA in the cytosol. 4-aminobutanal:NAD+ 1-oxidoreductase (EC 1.2.1.19, 1.2.1.3), no gene assigned.
- H2O + N-Acetylornithine → Acetate + Ornithine in the cytosol. N2-Acetyl-L-ornithine amidohydrolase (EC 3.5.1.14, 3.5.1.16), no gene assigned.
- ATP + Urea + H2CO3 → ADP + Phosphate + H+ + Allophanate in the cytosol. Urea:carbon-dioxide ligase (ADP-forming) (EC 6.3.4.6), no gene assigned.
- NAD + L-Proline ⇌ NADH + H+ + 1-Pyrroline-5-carboxylate in the cytosol. L-Proline:NAD+ 5-oxidoreductase (EC 1.5.1.2), no gene assigned.
- NADP + L-Proline ⇌ NADPH + H+ + 1-Pyrroline-5-carboxylate in the cytosol. L-Proline:NADP+ 5-oxidoreductase (EC 1.5.1.2), no gene assigned.
- L-Proline ⇌ D-Proline in the cytosol. L-Proline racemase (EC 5.1.1.4), no gene assigned.
- H+ + D-Proline + Dihydrolipoate → 5-Aminopentanoate + Lipoate in the cytosol. 5-Aminopentanoate:lipoate oxidoreductase (cyclizing) (EC 1.4.1.12, 1.21.4.1), no gene assigned.
- H2O + H+ + Creatinine → NH3 + N-Methylhydantoin in the cytosol. Creatinine iminohydrolase (EC 3.5.4.21), no gene assigned.
- NAD + trans-4-Hydroxy-L-proline ⇌ NADH + H+ + 3-Hydroxy-L-1-pyrroline-5-carboxylate in the cytosol. trans-4-Hydroxy-L-proline:NAD+ 5-oxidoreductase (EC 1.5.1.2, 1.5.1.12), no gene assigned.
- NADP + trans-4-Hydroxy-L-proline ⇌ NADPH + H+ + 3-Hydroxy-L-1-pyrroline-5-carboxylate in the cytosol. trans-4-Hydroxy-L-proline:NADP+ 5-oxidoreductase (EC 1.5.1.2, 1.5.1.12), no gene assigned.
- trans-L-3-Hydroxyproline → H2O + 1-Pyrroline-2-carboxylate in the cytosol. trans-L-3-Hydroxyproline hydro-lyase (EC 4.2.1.77), no gene assigned.
- H2O + NAD + N4-Acetylaminobutanal → NADH + 2 H+ + 4-Acetamidobutanoate in the cytosol. N4-Acetylaminobutanal:NAD+ oxidoreductase (EC 1.2.1.3), no gene assigned.
- D-Aspartate + 4-Hydroxy-2-oxoglutarate ⇌ Oxaloacetate + 4-Hydroxy-L-glutamate in the cytosol. D-Aspartate:2-oxoglutarate aminotransferase (EC 2.6.1.21), no gene assigned.
- Carbamoylphosphate + N-Acetylornithine → Phosphate + 2 H+ + N-Acetyl-L-citrulline in the cytosol. carbamoyl-phosphate:N2-acetyl-L-ornithine carbamoyltransferase (EC 2.1.3.9), no gene assigned.

Subsystem: Arginine and proline metabolism